GDP-alpha-D-mannose biosynthesis in Scleropages formosus

Class: Nucleotide-sugar biosynthesis. Proteins placed by automatic annotation (unreviewed entries).

Sub-pathway: alpha-D-mannose 1-phosphate from D-fructose 6-phosphate
Step 1 of 2: mannose-6-phosphate isomerase (EC 5.3.1.8). Genes: mpi (A0A8C9SAR8)
  D-mannose 6-phosphate = D-fructose 6-phosphate [RHEA:12356]
Step 2 of 2: phosphomannomutase (EC 5.4.2.8). Genes: pmm2 (A0A8C9RM96), pmm1 (A0A8C9RYY4)
  alpha-D-mannose 1-phosphate = D-mannose 6-phosphate [RHEA:11140]

Not placed at a step:
Other members. Genes: gmppb (A0A0N8K0R7)
